Pathway: Galactose metabolism - Cebidichthys violaceus (monkeyface prickleback)
KEGG pathway cve00052
Organism: Cebidichthys violaceus (monkeyface prickleback) (Eukaryotes > Animals > Fishes > other Teleostei)
The steps and any description are KEGG's general ones. This genome's genes are matched to them by orthology.
Class: Metabolism > Carbohydrate metabolism

## Galactose degradation, Leloir pathway, galactose => alpha-D-glucose-1P (module M00632, partly present)
1. D-Galactose <=> alpha-D-Galactose (R10619, EC 5.1.3.3). Catalysed by aldose 1-epimerase: galm (137885499).
2. alpha-D-Galactose => alpha-D-Galactose 1-phosphate. Reaction R01092. No gene is listed for this step.
3. alpha-D-Galactose 1-phosphate + UDP-glucose <=> UDP-alpha-D-galactose + D-Glucose 1-phosphate. UDP-glucose + alpha-D-Galactose 1-phosphate <=> D-Glucose 1-phosphate + UDP-alpha-D-galactose (R00955, EC 2.7.7.12). Catalysed by UDPglucose--hexose-1-phosphate uridylyltransferase: galt (137868902).
4. UDP-alpha-D-galactose <=> UDP-glucose. UDP-glucose <=> UDP-alpha-D-galactose (R00291, EC 5.1.3.2). Catalysed by UDP-glucose 4-epimerase: gale (137880318).

## Further reactions
  D-Galactose <=> Galactitol. D-Galactose + NADH + H+ <=> Galactitol + NAD+ (R01093, EC 1.1.1.21). Catalysed by aldehyde reductase: 137877113.
  D-Tagatose 6-phosphate <=> D-Tagatose 1,6-bisphosphate. D-Tagatose 6-phosphate + ATP <=> D-Tagatose 1,6-bisphosphate + ADP (R03236, EC 2.7.1.11). Catalysed by 6-phosphofructokinase 1: pfkla (137866980), pfkpa (137871723), pfkmb (137879396), pfkpb (137884428).
  D-Tagatose 6-phosphate <=> D-Tagatose 1,6-bisphosphate. CTP + D-Tagatose 6-phosphate <=> CDP + D-Tagatose 1,6-bisphosphate (R03237, EC 2.7.1.11). Catalysed by 6-phosphofructokinase 1: pfkla, pfkpa, pfkmb, pfkpb.
  D-Tagatose 6-phosphate <=> D-Tagatose 1,6-bisphosphate. UTP + D-Tagatose 6-phosphate <=> UDP + D-Tagatose 1,6-bisphosphate (R03238, EC 2.7.1.11). Catalysed by 6-phosphofructokinase 1: pfkla, pfkpa, pfkmb, pfkpb.
  D-Tagatose 6-phosphate <=> D-Tagatose 1,6-bisphosphate. ITP + D-Tagatose 6-phosphate <=> IDP + D-Tagatose 1,6-bisphosphate (R03239, EC 2.7.1.11). Catalysed by 6-phosphofructokinase 1: pfkla, pfkpa, pfkmb, pfkpb.
  D-Galactose <=> Galactitol. D-Galactose + NADPH + H+ <=> Galactitol + NADP+ (R01095, EC 1.1.1.21). Catalysed by aldehyde reductase: 137877113.
  UDP-alpha-D-galactose => Lactose. UDP-alpha-D-galactose + D-Glucose <=> UDP + Lactose (R00503, EC 2.4.1.22). Catalysed by beta-1,4-galactosyltransferase 1: 137871617, 137875085; beta-1,4-galactosyltransferase 2: b4galt2 (137892470).
  Lactose => alpha-D-Glucose + D-Galactose. Lactose + H2O <=> alpha-D-Glucose + D-Galactose (R01678, EC 3.2.1.108, 3.2.1.23). Catalysed by lactase-phlorizin hydrolase: 137872330; beta-galactosidase: glb1 (137885341).
  alpha-D-Glucose <=> alpha-D-Glucose 6-phosphate. ATP + alpha-D-Glucose <=> ADP + alpha-D-Glucose 6-phosphate (R01786, EC 2.7.1.1). Catalysed by hexokinase: gck (137876862), hk2 (137879798), 137885301, 137887345, hk1 (137887347).
  alpha-D-Galactosyl-(1->3)-1D-myo-inositol <=> D-Galactose + myo-Inositol. alpha-D-Galactosyl-(1->3)-1D-myo-inositol + H2O <=> myo-Inositol + D-Galactose (R01194, EC 3.2.1.22). Catalysed by alpha-galactosidase: gla (137875676).
  Raffinose => Sucrose. Raffinose + H2O <=> D-Galactose + Sucrose (R01103, EC 3.2.1.22). Catalysed by alpha-galactosidase: gla.
  Sucrose => D-Glucose + D-Fructose. Sucrose + H2O <=> D-Fructose + D-Glucose (R00801, EC 3.2.1.20). Catalysed by maltase-glucoamylase: si (137871116); lysosomal alpha-glucosidase: gaa (137878629), gaa2 (137885126); neutral alpha-glucosidase C: ganc (137877601).
  Melibiose => D-Galactose + D-Glucose. Melibiose + H2O <=> D-Galactose + D-Glucose (R01101, EC 3.2.1.22). Catalysed by alpha-galactosidase: gla.
  Stachyose => D-Galactose + Raffinose. Stachyose + H2O <=> Raffinose + D-Galactose (R03634, EC 3.2.1.22). Catalysed by alpha-galactosidase: gla.
  D-Gal alpha 1->6D-Gal alpha 1->6D-Glucose => Melibiose + D-Galactose. D-Gal alpha 1->6D-Gal alpha 1->6D-Glucose + H2O <=> D-Galactose + Melibiose (R05549, EC 3.2.1.22). Catalysed by alpha-galactosidase: gla.
  D-Glucose 1-phosphate <=> UDP-glucose. UTP + D-Glucose 1-phosphate <=> Diphosphate + UDP-glucose (R00289, EC 2.7.7.9). Catalysed by UTP--glucose-1-phosphate uridylyltransferase: ugp2b (137872224), 137885496.
  D-Glucose 1-phosphate <=> alpha-D-Glucose 6-phosphate (R00959, EC 5.4.2.2). Catalysed by phosphoglucomutase: pgm1 (137870407), 137892723; phosphoglucomutase / phosphopentomutase: pgm2 (137868595).
  3-beta-D-Galactosyl-sn-glycerol <=> Glycerol + D-Galactose. 3-beta-D-Galactosyl-sn-glycerol + H2O <=> D-Galactose + Glycerol (R01104, EC 3.2.1.22). Catalysed by alpha-galactosidase: gla.
  Epimelibiose <=> D-Mannose + D-Galactose. Epimelibiose + H2O <=> D-Mannose + D-Galactose (R01329, EC 3.2.1.22). Catalysed by alpha-galactosidase: gla.
  Melibiitol <=> D-Sorbitol + D-Galactose. Melibiitol + H2O <=> D-Sorbitol + D-Galactose (R02926, EC 3.2.1.22). Catalysed by alpha-galactosidase: gla.
